Organism: Oropetium thomaeum
Source: MapMan bin assignment (PLAZA 5.0)

Genes assigned to this bin (1):
- Ot_Chr9_g23144

MapMan bin: RNA biosynthesis > RNA polymerase II-dependent transcription > transcription elongation > PAF1C transcription initiation and elongation complex > component ELF7/PAF1
Identifier: 15.3.5.1.1
Parent bin: RNA biosynthesis > RNA polymerase II-dependent transcription > transcription elongation > PAF1C transcription initiation and elongation complex
